# Glycine, serine and threonine metabolism - Parus major (Great Tit)
KEGG pathway pmaj00260
Organism: Parus major (Great Tit) (Eukaryotes > Animals > Birds > Passeriformes)
Projected from a reference pathway through KEGG orthologs, so not all of it need apply to this organism.
Class: Metabolism > Amino acid metabolism

Serine is derived from 3-phospho-D-glycerate, an intermediate of glycolysis, and glycine is derived from serine. Threonine is an essential amino acid, which animals cannot synthesize. In bacteria and plants, threonine is derived from aspartate.

[Serine biosynthesis, glycerate-3P => serine (module M00020, complete in this genome)]
1. 3-Phospho-D-glycerate <=> 3-Phosphonooxypyruvate. 3-Phospho-D-glycerate + NAD+ <=> 3-Phosphonooxypyruvate + NADH + H+ (R01513, EC 1.1.1.95). Catalysed by D-3-phosphoglycerate dehydrogenase / 2-oxoglutarate reductase: PHGDH (107208479).
2. 3-Phosphonooxypyruvate <=> O-Phospho-L-serine. O-Phospho-L-serine + 2-Oxoglutarate <=> 3-Phosphonooxypyruvate + L-Glutamate (R04173, EC 2.6.1.52). Catalysed by phosphoserine aminotransferase: PSAT1 (107216232).
3. O-Phospho-L-serine => L-Serine. O-Phospho-L-serine + H2O <=> L-Serine + Orthophosphate (R00582, EC 3.1.3.3). Catalysed by phosphoserine phosphatase: PSPH (107212750).

[Betaine biosynthesis, choline => betaine (module M00555, complete in this genome)]
1. Choline => Betaine aldehyde. Choline + Acceptor <=> Betaine aldehyde + Reduced acceptor (R01025, EC 1.1.99.1). Catalysed by choline dehydrogenase: CHDH (107210295).
2. Betaine aldehyde => Betaine. Betaine aldehyde + NAD+ + H2O <=> Betaine + NADH + 2 H+ (R02565, EC 1.2.1.8). Catalysed by aldehyde dehydrogenase family 7 member A1: ALDH7A1 (107198296). Alternatively: Betaine aldehyde + NADP+ + H2O <=> Betaine + NADPH + 2 H+ (R02566, EC 1.2.1.8). Catalysed by aldehyde dehydrogenase family 7 member A1: ALDH7A1.

[Glycine cleavage system (module M00621, complete in this genome)]
1. Glycine + Lipoylprotein <=> [Protein]-S8-aminomethyldihydrolipoyllysine + CO2 (R03425, EC 1.4.4.2). Catalysed by glycine cleavage system P protein (glycine dehydrogenase): GLDC (107215922).
2. [Protein]-S8-aminomethyldihydrolipoyllysine + Tetrahydrofolate <=> Dihydrolipoylprotein + 5,10-Methylenetetrahydrofolate + Ammonia (R04125, EC 2.1.2.10). Catalysed by glycine cleavage system T protein (aminomethyltransferase): AMT (107210475).
3. Dihydrolipoylprotein => Lipoylprotein. Dihydrolipoylprotein + NAD+ <=> Lipoylprotein + NADH + H+ (R03815, EC 1.8.1.4). Catalysed by dihydrolipoyl dehydrogenase: DLD (107205034).
4. From the substrate of step 2: Glycine + Tetrahydrofolate => Ammonia + 5,10-Methylenetetrahydrofolate. Glycine + Tetrahydrofolate + NAD+ <=> 5,10-Methylenetetrahydrofolate + Ammonia + CO2 + NADH + H+ (R01221, EC 1.4.1.27). Catalysed by glycine cleavage system P protein (glycine dehydrogenase): GLDC; dihydrolipoyl dehydrogenase: DLD; glycine cleavage system T protein (aminomethyltransferase): AMT; glycine cleavage system H protein: GCSH (107209840).

[Betaine metabolism, animals, betaine => glycine (module M00974, complete in this genome)]
1. Betaine => N,N-Dimethylglycine. Betaine + L-Homocysteine <=> N,N-Dimethylglycine + L-Methionine (R02821, EC 2.1.1.5). Catalysed by betaine-homocysteine S-methyltransferase: 107216432.
2. N,N-Dimethylglycine => Sarcosine. N,N-Dimethylglycine + Tetrahydrofolate + Electron-transferring flavoprotein <=> Sarcosine + 5,10-Methylenetetrahydrofolate + Reduced electron-transferring flavoprotein (R01565, EC 1.5.8.4). Catalysed by dimethylglycine dehydrogenase: DMGDH (107216431).
3. Sarcosine => Glycine. Sarcosine + Tetrahydrofolate + Electron-transferring flavoprotein <=> Glycine + 5,10-Methylenetetrahydrofolate + Reduced electron-transferring flavoprotein (R00611, EC 1.5.8.3). Catalysed by sarcosine dehydrogenase: SARDH (107211981).

[Cysteine biosynthesis, homocysteine + serine => cysteine (module M00338, complete in this genome)]
1. L-Serine + L-Homocysteine => L-Cystathionine. L-Serine + L-Homocysteine <=> L-Cystathionine + H2O (R01290, EC 4.2.1.22). Catalysed by cystathionine beta-synthase: 107207872, 107207897.
2. L-Cystathionine <=> L-Cysteine. L-Cystathionine + H2O <=> L-Cysteine + Ammonia + 2-Oxobutanoate (R01001, EC 4.4.1.1). Catalysed by cystathionine gamma-lyase: CTH (107207894), 107207896.

[Creatine pathway (module M00047, complete in this genome)]
1. L-Arginine => Guanidinoacetate. L-Arginine + Glycine <=> L-Ornithine + Guanidinoacetate (R00565, EC 2.1.4.1). Catalysed by glycine amidinotransferase: GATM (107209582).
2. Guanidinoacetate => Creatine. S-Adenosyl-L-methionine + Guanidinoacetate <=> S-Adenosyl-L-homocysteine + Creatine (R01883, EC 2.1.1.2). Catalysed by guanidinoacetate N-methyltransferase: GAMT (107215490).
3. Creatine => Phosphocreatine. ATP + Creatine <=> ADP + Phosphocreatine (R01881, EC 2.7.3.2). Catalysed by creatine kinase: CKB (107205775), CKMT1A (107209597), CKMT2 (107216376).
4. Phosphocreatine => Creatinine. Phosphocreatine <=> Creatinine + Orthophosphate (R07420). Non-enzymatic.

[Betaine degradation, bacteria, betaine => pyruvate (module M00975, partly present)]
1. Betaine => N,N-Dimethylglycine. Reaction R13016. No gene is listed for this step.
2. N,N-Dimethylglycine => Sarcosine. Reaction R01565 (DMGDH), as in step 2 of module M00974.
3. Sarcosine => Glycine. Sarcosine + H2O + Oxygen <=> Glycine + Formaldehyde + Hydrogen peroxide (R00610, EC 1.5.3.1). Catalysed by sarcosine oxidase / L-pipecolate oxidase: PIPOX (107212903).
4. Glycine <=> L-Serine. 5,10-Methylenetetrahydrofolate + Glycine + H2O <=> Tetrahydrofolate + L-Serine (R00945, EC 2.1.2.1). Catalysed by glycine hydroxymethyltransferase: SHMT2 (107198611), SHMT1 (107211103).
5. L-Serine => Pyruvate. L-Serine <=> Pyruvate + Ammonia (R00220, EC 4.3.1.17, 4.3.1.19). Catalysed by threonine dehydratase: 107207149; L-serine/L-threonine ammonia-lyase: SDSL (107211864).

[Further reactions]
L-Threonine <=> Glycine. L-Threonine <=> Glycine + Acetaldehyde (R00751, EC 4.1.2.48). Catalysed by threonine aldolase: 107212642.
Glycine => Glyoxylate. Glycine + H2O + Oxygen <=> Glyoxylate + Ammonia + Hydrogen peroxide (R00366, EC 1.4.3.3). Catalysed by D-amino-acid oxidase: DAO (107211508).
Glycine <=> Sarcosine. S-Adenosyl-L-methionine + Glycine <=> S-Adenosyl-L-homocysteine + Sarcosine (R00367, EC 2.1.1.20). Catalysed by glycine N-methyltransferase: GNMT (107202337).
Glycine <=> L-2-Amino-3-oxobutanoic acid. Acetyl-CoA + Glycine <=> CoA + L-2-Amino-3-oxobutanoic acid (R00371, EC 2.3.1.29). Catalysed by glycine C-acetyltransferase: GCAT (107204994).
Aminoacetone => Methylglyoxal. Aminoacetone + H2O + Oxygen <=> Methylglyoxal + Ammonia + Hydrogen peroxide (R02529, EC 1.4.3.21, 1.4.3.4). Catalysed by monoamine oxidase: 107210273, 107212436; primary-amine oxidase: 107215179, 107215188.
Glycine <=> Glyoxylate. Glycine + 2-Oxoglutarate <=> Glyoxylate + L-Glutamate (R00372, EC 2.6.1.44). Catalysed by alanine-glyoxylate transaminase / (R)-3-amino-2-methylpropionate-pyruvate transaminase: AGXT2 (107198191); alanine-glyoxylate transaminase / serine-glyoxylate transaminase / serine-pyruvate transaminase: AGXT (107208550).
Glycine => 5-Aminolevulinate. Succinyl-CoA + Glycine <=> 5-Aminolevulinate + CoA + CO2 (R00830, EC 2.3.1.37). Catalysed by 5-aminolevulinate synthase: 107198872, ALAS1 (107210265).
Glycine <=> L-Allothreonine. L-Allothreonine <=> Glycine + Acetaldehyde (R06171, EC 4.1.2.48). Catalysed by threonine aldolase: 107212642.
L-Threonine => 2-Oxobutanoate. L-Threonine <=> 2-Oxobutanoate + Ammonia (R00996, EC 4.3.1.19). Catalysed by threonine dehydratase: 107207149; L-serine/L-threonine ammonia-lyase: SDSL.
L-Threonine => L-2-Amino-3-oxobutanoic acid. L-Threonine + NAD+ <=> L-2-Amino-3-oxobutanoic acid + NADH + H+ (R01465, EC 1.1.1.103). Catalysed by threonine 3-dehydrogenase: 107202323.
L-Serine <=> Hydroxypyruvate. L-Serine + Pyruvate <=> Hydroxypyruvate + L-Alanine (R00585, EC 2.6.1.51). Catalysed by alanine-glyoxylate transaminase / serine-glyoxylate transaminase / serine-pyruvate transaminase: AGXT.
L-Serine <=> Glycine. L-Serine + Glyoxylate <=> Hydroxypyruvate + Glycine (R00588, EC 2.6.1.45). Catalysed by alanine-glyoxylate transaminase / serine-glyoxylate transaminase / serine-pyruvate transaminase: AGXT.
L-Serine <=> D-Serine (R00589, EC 5.1.1.18). Catalysed by serine racemase: SRR (107212772).
D-Serine <=> Pyruvate. D-Serine <=> Pyruvate + Ammonia (R00221, EC 4.3.1.18). Catalysed by D-serine ammonia-lyase: 107214912.
L-Serine => L-Cysteine. L-Serine + Hydrogen sulfide <=> L-Cysteine + H2O (R00891, EC 4.2.1.22). Catalysed by cystathionine beta-synthase: 107207872, 107207897.
D-Glycerate <=> Hydroxypyruvate. D-Glycerate + NAD+ <=> Hydroxypyruvate + NADH + H+ (R01388, EC 1.1.1.81). Catalysed by glyoxylate/hydroxypyruvate reductase: GRHPR (107215710).
D-Glycerate <=> Hydroxypyruvate. D-Glycerate + NADP+ <=> Hydroxypyruvate + NADPH + H+ (R01392, EC 1.1.1.79, 1.1.1.81). Catalysed by glyoxylate/hydroxypyruvate reductase: GRHPR.
D-Glycerate => 2-Phospho-D-glycerate. D-Glycerate + ATP <=> 2-Phospho-D-glycerate + ADP (R08572, EC 2.7.1.165). Catalysed by glycerate 2-kinase: GLYCTK (107210257).
2-Phospho-D-glycerate <=> 3-Phospho-D-glycerate (R01518, EC 5.4.2.11). Catalysed by 2,3-bisphosphoglycerate-dependent phosphoglycerate mutase: PGAM1 (107206699); bisphosphoglycerate/phosphoglycerate mutase: BPGM (107204390).

[Compounds on the reference map, across all species]
CO2; Ammonia; Pyruvate; Glycine; Glyoxylate; L-Aspartate; L-Serine; L-Tryptophan; L-Cysteine; Tetrahydrofolate; 2-Oxobutanoate; Choline; 5,10-Methylenetetrahydrofolate; Hydroxypyruvate; L-Threonine; 3-Phospho-D-glycerate; Sarcosine; D-Glycerate; L-Homoserine; Creatine; 5-Aminolevulinate; L-Aspartate 4-semialdehyde; Methylglyoxal; Betaine aldehyde; Guanidinoacetate; 2-Phospho-D-glycerate; Betaine; D-Serine; 1,3-Diaminopropane; O-Phospho-L-serine; N,N-Dimethylglycine; O-Phospho-L-homoserine; [Protein]-S8-aminomethyldihydrolipoyllysine; Aminoacetone; Lipoylprotein; L-Cystathionine; Phosphatidylserine; Dihydrolipoylprotein; 4-Phospho-L-aspartate; (R)-1-Aminopropan-2-ol; 3-Phosphonooxypyruvate; L-2,4-Diaminobutanoate; L-2-Amino-3-oxobutanoic acid; L-Allothreonine; Ectoine; N(gamma)-Acetyldiaminobutyrate; 5-Hydroxyectoine; N(alpha)-Acetyl-L-2,4-diaminobutyrate

[Modules complete in this genome]
Serine biosynthesis, glycerate-3P => serine (M00020)
Cysteine biosynthesis, homocysteine + serine => cysteine (M00338)
Creatine pathway (M00047)
Betaine biosynthesis, choline => betaine (M00555)
Glycine cleavage system (M00621)
Betaine metabolism, animals, betaine => glycine (M00974)

[Related pathways]
Glycolysis / Gluconeogenesis; Citrate cycle (TCA cycle); Purine metabolism; Alanine, aspartate and glutamate metabolism; Cysteine and methionine metabolism; Valine, leucine and isoleucine biosynthesis; Arginine and proline metabolism; D-Amino acid metabolism; Glycerophospholipid metabolism; Sphingolipid metabolism; Pyruvate metabolism; Glyoxylate and dicarboxylate metabolism; Propanoate metabolism; Porphyrin metabolism; Sulfur metabolism
